EMBL GEMs Tsukamurella paurometabola DSM 20162: Glyoxylate and dicarboxylate metabolism
Organism: Tsukamurella paurometabola DSM 20162
4 reactions and 4 genes.
The model file names no subsystems; reactions are grouped by the subsystem or pathway that their identifiers have in BiGG, VMH, KEGG or MetaCyc, so a group may be only a fragment of its pathway.

1. Glycolate oxidase (GLYCTO1), EC 1.1.3.15
   Glycolate + O2 -> Glyoxylate + Hydrogen peroxide  (cytosol)
   Genes: WP_013124886.1

2. Glyoxylate oxidase (GLXO1)
   Glyoxylate + H2O + NAD+ -> 2 H+ + NADH + Oxalate  (cytosol)
   Genes: WP_013127180.1 or WP_013128618.1

3. Serine-glyoxilate aminotransferase (SPT_syn), EC 2.6.1.45
   Glyoxylate + L-Serine <-> Glycine + Hydroxypyruvate  (cytosol)

4. Glycine oxidase (GLYO1), EC 1.4.3.19, 1.4.3.3
   Glycine + H2O + O2 -> Glyoxylate + Hydrogen peroxide + Ammonium  (cytosol)
   Genes: WP_013128322.1